Oxalate degradation in Pseudolabrys taiwanensis

Class: Metabolic intermediate degradation. Proteins placed by automatic annotation (unreviewed entries).

Sub-pathway: CO(2) and formate from oxalate
Step 1 of 2: formyl-CoA transferase (EC 2.8.3.16). Genes: frc (DW352_22575, A0A346A4T5)
  formyl-CoA + oxalate = oxalyl-CoA + formate [RHEA:16545]
